Organism: Sus scrofa

Receptors in cell-cell communication lists:
1. GPR171: listed by ConnectomeDB2025; inferred from the human pair; PMID 24043826
2. GPR83: listed by ConnectomeDB2025; inferred from the human pair; PMID 35605991

Ligand: PCSK1N